Organism: Cylicostephanus goldi. Proteins placed by automatic annotation (unreviewed entries).

Sub-pathway: alpha-D-mannose 1-phosphate from D-fructose 6-phosphate
Step 1 of 2: mannose-6-phosphate isomerase (EC 5.3.1.8). Genes: CGOC_LOCUS2658 (A0A3P6R3W3)
  D-mannose 6-phosphate = D-fructose 6-phosphate [RHEA:12356]
Step 2 of 2: phosphomannomutase (EC 5.4.2.8). Genes: CGOC_LOCUS1491 (A0A3P6S5A7), CGOC_LOCUS12747 (A0A3P7NXN2)
  alpha-D-mannose 1-phosphate = D-mannose 6-phosphate [RHEA:11140]

Not placed at a step:
Other members. Genes: CGOC_LOCUS4530 (A0A3P6T0P8)

Pathway: GDP-alpha-D-mannose biosynthesis (nucleotide-sugar biosynthesis) in Cylicostephanus goldi.
